Organism: Thermotoga maritima MSB8, genome GCF_000008545.1 (Thermotogota); 1 of 9 orthologous groups of one pathway present.

- LpxD, UDP-3-O-[3-hydroxymyristoyl] glucosamine N-acyltransferase (COG1044; EC 2.3.1.191): TM_RS03890 (WP_004080944.1, 254 aa)
Not found in this genome: LpxA (COG1043), LpxC (COG0774), LpxB (COG0763), LpxK (COG1663), KdsA (COG2877), KdsB (COG1212), KdtA (COG1519), LpxP (COG1560)

Pathway or system: Lipid A biosynthesis.
